Pathway: Glycine, serine and threonine metabolism - Pseudidiomarina andamanensis
KEGG pathway panm00260
Organism: Pseudidiomarina andamanensis (Prokaryotes > Bacteria > other Gammaproteobacteria > Pseudidiomarina)
Derived from the reference map by orthology, which does not show that the pathway is active here.
Only part of this genome's gene assignments is listed here.
Class: Metabolism > Amino acid metabolism

Serine biosynthesis, glycerate-3P => serine (module M00020, partly present):
1) 3-Phospho-D-glycerate <=> 3-Phosphonooxypyruvate. Reaction R01513.
2) 3-Phosphonooxypyruvate <=> O-Phospho-L-serine. O-Phospho-L-serine + 2-Oxoglutarate <=> 3-Phosphonooxypyruvate + L-Glutamate (R04173, EC 2.6.1.52). Catalysed by phosphoserine aminotransferase: serC (D3795_03505).
3) O-Phospho-L-serine => L-Serine. O-Phospho-L-serine + H2O <=> L-Serine + Orthophosphate (R00582, EC 3.1.3.3). Catalysed by phosphoserine phosphatase: serB (D3795_05765).

Glycine cleavage system (module M00621, partly present):
1) Glycine + Lipoylprotein => [Protein]-S8-aminomethyldihydrolipoyllysine + CO2. Reaction R03425.
2) [Protein]-S8-aminomethyldihydrolipoyllysine + Tetrahydrofolate <=> Dihydrolipoylprotein + 5,10-Methylenetetrahydrofolate + Ammonia (R04125, EC 2.1.2.10). Catalysed by glycine cleavage system T protein (aminomethyltransferase): gcvT (D3795_06085).
3) Dihydrolipoylprotein => Lipoylprotein. Dihydrolipoylprotein + NAD+ <=> Lipoylprotein + NADH + H+ (R03815, EC 1.8.1.4). Catalysed by dihydrolipoyl dehydrogenase: lpdA (D3795_10850).
4) From the substrate of step 2: Glycine + Tetrahydrofolate => Ammonia + 5,10-Methylenetetrahydrofolate. Glycine + Tetrahydrofolate + NAD+ <=> 5,10-Methylenetetrahydrofolate + Ammonia + CO2 + NADH + H+ (R01221, EC 1.4.1.27). Catalysed by dihydrolipoyl dehydrogenase: lpdA; glycine cleavage system T protein (aminomethyltransferase): gcvT; glycine cleavage system H protein: gcvH (D3795_06080).

Further reactions:
* L-Serine => Phosphatidylserine. CDP-diacylglycerol + L-Serine <=> CMP + Phosphatidylserine (R01800, EC 2.7.8.8). Catalysed by CDP-diacylglycerol---serine O-phosphatidyltransferase: pssA (D3795_05890).
